A KEGG organism pathway
Organism: Nestor notabilis (Kea) (Eukaryotes > Animals > Birds > Psittaciformes)
Projected from a reference pathway through KEGG orthologs, so not all of it need apply to this organism.

Reaction sequence 1 (genes listed for only part of it):
1) L-Lysine => N6-(L-1,3-Dicarboxypropyl)-L-lysine. N6-(L-1,3-Dicarboxypropyl)-L-lysine + NADP+ + H2O <=> L-Lysine + 2-Oxoglutarate + NADPH + H+ (R00716, EC 1.5.1.8). Catalysed by alpha-aminoadipic semialdehyde synthase: AASS (104409609).
2) N6-(L-1,3-Dicarboxypropyl)-L-lysine <=> L-2-Aminoadipate 6-semialdehyde. N6-(L-1,3-Dicarboxypropyl)-L-lysine + NAD+ + H2O <=> L-Glutamate + L-2-Aminoadipate 6-semialdehyde + NADH + H+ (R02313, EC 1.5.1.9). Catalysed by alpha-aminoadipic semialdehyde synthase: AASS.
3) L-2-Aminoadipate 6-semialdehyde => L-2-Aminoadipate. L-2-Aminoadipate 6-semialdehyde + NAD+ + H2O <=> L-2-Aminoadipate + NADH + H+ (R03102, EC 1.2.1.31). Catalysed by aldehyde dehydrogenase family 7 member A1: ALDH7A1 (104404083). Alternatively: L-2-Aminoadipate 6-semialdehyde + NADP+ + H2O <=> L-2-Aminoadipate + NADPH + H+ (R03103, EC 1.2.1.31). Catalysed by aldehyde dehydrogenase family 7 member A1: ALDH7A1.
4) L-2-Aminoadipate <=> 2-Oxoadipate. L-2-Aminoadipate + 2-Oxoglutarate <=> 2-Oxoadipate + L-Glutamate (R01939, EC 2.6.1.39). Catalysed by kynurenine/2-aminoadipate aminotransferase: AADAT (104409229).
5) 2-Oxoadipate + Enzyme N6-(lipoyl)lysine => [Dihydrolipoyllysine-residue succinyltransferase] S-glutaryldihydrolipoyllysine. 2-Oxoadipate + Enzyme N6-(lipoyl)lysine <=> [Dihydrolipoyllysine-residue succinyltransferase] S-glutaryldihydrolipoyllysine + CO2 (R01940, EC 1.2.4.-). Catalysed by 2-oxoadipate dehydrogenase E1 component: DHTKD1 (104399629). Alternatively: 2-Oxoadipate + Thiamin diphosphate <=> 4-Carboxy-1-hydroxybutyryl-ThPP + CO2 (R13166, EC 1.2.4.-). Catalysed by 2-oxoadipate dehydrogenase E1 component: DHTKD1. Then: 4-Carboxy-1-hydroxybutyryl-ThPP + Enzyme N6-(lipoyl)lysine <=> [Dihydrolipoyllysine-residue succinyltransferase] S-glutaryldihydrolipoyllysine + Thiamin diphosphate (R13167, EC 1.2.4.-). Catalysed by 2-oxoadipate dehydrogenase E1 component: DHTKD1.
6) [Dihydrolipoyllysine-residue succinyltransferase] S-glutaryldihydrolipoyllysine => Glutaryl-CoA. Glutaryl-CoA + Enzyme N6-(dihydrolipoyl)lysine <=> CoA + [Dihydrolipoyllysine-residue succinyltransferase] S-glutaryldihydrolipoyllysine (R02571, EC 2.3.1.61). Catalysed by 2-oxoglutarate dehydrogenase E2 component (dihydrolipoamide succinyltransferase): DLST (104407599).
Alternative to steps 5-6: 2-Oxoadipate => Glutaryl-CoA. 2-Oxoadipate + CoA + NAD+ <=> Glutaryl-CoA + CO2 + NADH + H+ (R01933, EC 1.2.1.-). Catalysed by dihydrolipoyl dehydrogenase: 104399046; 2-oxoglutarate dehydrogenase E2 component (dihydrolipoamide succinyltransferase): DLST; 2-oxoadipate dehydrogenase E1 component: DHTKD1.
7) New starting compound: Enzyme N6-(dihydrolipoyl)lysine => Enzyme N6-(lipoyl)lysine. Enzyme N6-(dihydrolipoyl)lysine + NAD+ <=> Enzyme N6-(lipoyl)lysine + NADH + H+ (R07618, EC 1.8.1.4). Catalysed by dihydrolipoyl dehydrogenase: 104399046.
8) From the product of step 6: Glutaryl-CoA => Crotonoyl-CoA. Reaction R02488. No gene is listed for this step.
9) Crotonoyl-CoA => (S)-3-Hydroxybutanoyl-CoA. (S)-3-Hydroxybutanoyl-CoA <=> Crotonoyl-CoA + H2O (R03026, EC 4.2.1.17). Catalysed by enoyl-CoA hydratase: ECHS1 (104413222); enoyl-CoA hydratase / 3-hydroxyacyl-CoA dehydrogenase / 3,2-trans-enoyl-CoA isomerase: EHHADH (104409816); enoyl-CoA hydratase / long-chain 3-hydroxyacyl-CoA dehydrogenase: HADHA (104406262).
10) (S)-3-Hydroxybutanoyl-CoA <=> Acetoacetyl-CoA. (S)-3-Hydroxybutanoyl-CoA + NAD+ <=> Acetoacetyl-CoA + NADH + H+ (R01975, EC 1.1.1.35). Catalysed by 3-hydroxyacyl-CoA dehydrogenase: HADH (104399571); enoyl-CoA hydratase / 3-hydroxyacyl-CoA dehydrogenase / 3,2-trans-enoyl-CoA isomerase: EHHADH.

Further reactions:
Acetoacetyl-CoA => Acetyl-CoA. 2 Acetyl-CoA <=> CoA + Acetoacetyl-CoA (R00238, EC 2.3.1.9). Catalysed by acetyl-CoA C-acetyltransferase: ACAT2 (104399748), ACAT1 (104405501).
Protein lysine => Procollagen 5-hydroxy-L-lysine. Protein lysine + 2-Oxoglutarate + Oxygen <=> Procollagen 5-hydroxy-L-lysine + Succinate + CO2 (R03376, EC 1.14.11.4). Catalysed by procollagen-lysine,2-oxoglutarate 5-dioxygenase 1: PLOD1 (104407388); procollagen-lysine,2-oxoglutarate 5-dioxygenase 2: PLOD2 (104410723).
Procollagen 5-hydroxy-L-lysine => 5-(D-Galactosyloxy)-L-lysine-procollagen. UDP-alpha-D-galactose + Procollagen 5-hydroxy-L-lysine <=> UDP + 5-(D-Galactosyloxy)-L-lysine-procollagen (R03380, EC 2.4.1.50). Catalysed by collagen beta-1,O-galactosyltransferase: 104402918, COLGALT2 (104409927).
L-Hydroxylysine => 5-Phosphooxy-L-lysine. GTP + L-Hydroxylysine <=> GDP + 5-Phosphooxy-L-lysine (R03378, EC 2.7.1.81). Catalysed by hydroxylysine kinase: HYKK (104399043).
5-Phosphooxy-L-lysine => L-2-Aminoadipate 6-semialdehyde. 5-Phosphooxy-L-lysine + H2O <=> L-2-Aminoadipate 6-semialdehyde + Ammonia + Orthophosphate (R10270, EC 4.2.3.134). Catalysed by 5-phosphonooxy-L-lysine phospho-lyase: PHYKPL (104413329).
Protein lysine => Protein N6-methyl-L-lysine. Protein lysine + S-Adenosyl-L-methionine <=> Protein N6-methyl-L-lysine + S-Adenosyl-L-homocysteine (R03875, EC 2.1.1.354, 2.1.1.355, 2.1.1.356, 2.1.1.357, 2.1.1.359, 2.1.1.360, 2.1.1.361, 2.1.1.364, 2.1.1.367, 2.1.1.370, 2.1.1.371, 2.1.1.60). Catalysed by [histone H3]-lysine9 N-methyltransferase (ecotropic virus integration site 1 protein): MECOM (104402745); [histone H3]-lysine4 N-trimethyltransferase ASH1L: ASH1L (104406553); [histone H3]-lysine4 N-trimethyltransferase MLL1: 104406956; [histone H3]-lysine4 N-trimethyltransferase MLL3: 104412482; [histone H3]-lysine9 N-trimethyltransferase SUV39H: SUV39H2 (104400243); [histone H3]-lysine9 N-trimethyltransferase EHMT: EHMT1 (104413053); [histone H3]-lysine4 N-trimethyltransferase SETD1: SETD1B (104404373); [histone H3]-lysine36 N-trimethyltransferase: 104407506; [histone H3]-lysine4 N-dimethyltransferase / [histone H3]-lysine27 N-dimethyltransferase: 104410494; [histone H3]-lysine4/36 N-trimethyltransferase SMYD: SMYD2 (104402717), SMYD1 (104409876); [histone H3]-lysine79 N-trimethyltransferase: DOT1L (104404199); [histone H4]-lysine20 N-methyltransferase SETD8: KMT5A (104399055); [histone H3]-lysine27 N-trimethyltransferase EZH2: EZH2 (104402768); [histone H3]-lysine4 N-methyltransferase: SETD7 (104399857); [histone H3]-lysine9 N-trimethyltransferase PRDM2: PRDM2 (104405572); [histone H3]-lysine36 N-dimethyltransferase SETMAR: 104404037; [histone H3]-lysine36 N-dimethyltransferase NSD1: NSD1 (104402143); [histone H3]-lysine9 N-trimethyltransferase SETDB2: SETDB2 (104401493); calmodulin-lysine N-methyltransferase: CAMKMT (104409787); [histone H4]-lysine20 N-methyltransferase PRDM6: PRDM6 (104408128); [histone H3]-lysine9 N-methyltransferase: PRDM16 (104409965).
Protein N6-methyl-L-lysine => Protein N6,N6-dimethyl-L-lysine. S-Adenosyl-L-methionine + Protein N6-methyl-L-lysine <=> S-Adenosyl-L-homocysteine + Protein N6,N6-dimethyl-L-lysine (R04866, EC 2.1.1.354, 2.1.1.355, 2.1.1.356, 2.1.1.357, 2.1.1.359, 2.1.1.360, 2.1.1.362, 2.1.1.370, 2.1.1.371, 2.1.1.60). Catalysed by [histone H3]-lysine4 N-trimethyltransferase ASH1L: ASH1L; [histone H3]-lysine4 N-trimethyltransferase MLL1: 104406956; [histone H3]-lysine4 N-trimethyltransferase MLL3: 104412482; [histone H3]-lysine9 N-trimethyltransferase SUV39H: SUV39H2; [histone H3]-lysine9 N-trimethyltransferase EHMT: EHMT1; [histone H3]-lysine4 N-trimethyltransferase SETD1: SETD1B; [histone H3]-lysine36 N-trimethyltransferase: 104407506; [histone H3]-lysine4 N-dimethyltransferase / [histone H3]-lysine27 N-dimethyltransferase: 104410494; [histone H3]-lysine4/36 N-trimethyltransferase SMYD: SMYD2, SMYD1; [histone H3]-lysine79 N-trimethyltransferase: DOT1L; [histone H4]-N-methyl-L-lysine20 N-methyltransferase: KMT5B (104403667); [histone H3]-lysine27 N-trimethyltransferase EZH2: EZH2; [histone H3]-lysine9 N-trimethyltransferase PRDM2: PRDM2; [histone H3]-lysine36 N-dimethyltransferase SETMAR: 104404037; [histone H3]-lysine36 N-dimethyltransferase NSD1: NSD1; [histone H3]-lysine9 N-trimethyltransferase SETDB2: SETDB2; calmodulin-lysine N-methyltransferase: CAMKMT.
Protein N6,N6-dimethyl-L-lysine => Protein N6,N6,N6-trimethyl-L-lysine. S-Adenosyl-L-methionine + Protein N6,N6-dimethyl-L-lysine <=> S-Adenosyl-L-homocysteine + Protein N6,N6,N6-trimethyl-L-lysine (R04867, EC 2.1.1.354, 2.1.1.355, 2.1.1.356, 2.1.1.359, 2.1.1.360, 2.1.1.366, 2.1.1.60). Catalysed by [histone H3]-lysine4 N-trimethyltransferase ASH1L: ASH1L; [histone H3]-lysine4 N-trimethyltransferase MLL1: 104406956; [histone H3]-lysine4 N-trimethyltransferase MLL3: 104412482; [histone H3]-lysine9 N-trimethyltransferase SUV39H: SUV39H2; [histone H3]-lysine9 N-trimethyltransferase EHMT: EHMT1; [histone H3]-N6,N6-dimethyl-lysine9 N-methyltransferase: 104409719; [histone H3]-lysine4 N-trimethyltransferase SETD1: SETD1B; [histone H3]-lysine36 N-trimethyltransferase: 104407506; [histone H3]-lysine4 N-dimethyltransferase / [histone H3]-lysine27 N-dimethyltransferase: 104410494; [histone H3]-lysine4/36 N-trimethyltransferase SMYD: SMYD2, SMYD1; [histone H3]-lysine79 N-trimethyltransferase: DOT1L; [histone H3]-lysine27 N-trimethyltransferase EZH2: EZH2; [histone H3]-lysine9 N-trimethyltransferase PRDM2: PRDM2; [histone H3]-lysine36 N-dimethyltransferase NSD1: NSD1; [histone H3]-lysine9 N-trimethyltransferase SETDB2: SETDB2; calmodulin-lysine N-methyltransferase: CAMKMT.
N6,N6,N6-Trimethyl-L-lysine => (3S)-3-Hydroxy-N6,N6,N6-trimethyl-L-lysine. N6,N6,N6-Trimethyl-L-lysine + 2-Oxoglutarate + Oxygen <=> (3S)-3-Hydroxy-N6,N6,N6-trimethyl-L-lysine + Succinate + CO2 (R03451, EC 1.14.11.8). Catalysed by trimethyllysine dioxygenase: TMLHE (104402286).
4-Trimethylammoniobutanal => 4-Trimethylammoniobutanoate. 4-Trimethylammoniobutanal + NAD+ + H2O <=> 4-Trimethylammoniobutanoate + NADH + H+ (R03283, EC 1.2.1.3, 1.2.1.47). Catalysed by aldehyde dehydrogenase (NAD+): ALDH3A2 (104404334), ALDH2 (104412243); aldehyde dehydrogenase family 9 member A1: ALDH9A1 (104402409); aldehyde dehydrogenase family 7 member A1: ALDH7A1.
4-Trimethylammoniobutanoate => Carnitine. 4-Trimethylammoniobutanoate + 2-Oxoglutarate + Oxygen <=> Carnitine + Succinate + CO2 (R02397, EC 1.14.11.1). Catalysed by gamma-butyrobetaine dioxygenase: BBOX1 (104406494).

The pathway described above: Lysine degradation - Nestor notabilis (Kea)
KEGG pathway nnt00310
Class: Metabolism > Amino acid metabolism
